Urea cycle in Neohortaea acidophila

Class: Nitrogen metabolism. Proteins placed by automatic annotation (unreviewed entries).

Sub-pathway: L-ornithine and urea from L-arginine
Step 1 of 1: arginase (EC 3.5.3.1). Genes: BDY17DRAFT_319636 (A0A6A6Q3P6)
  L-arginine + H2O = urea + L-ornithine [RHEA:20569]
